2834112.3 (emmamglass/ProbioticsAndWomensHealth): Nitrotoluene degradation
Organism: Bacteroides propionicigenes
3 reactions and 1 gene.
The model file names no subsystems; reactions are grouped by the subsystem or pathway that their identifiers have in BiGG, VMH, KEGG or MetaCyc, so a group may be only a fragment of its pathway.
Identifiers like pagh:NIES204_43690 are KEGG genes, often of other species, which seem to stand in for this genome's matching genes.

1. rxn07804 (rxn07804_c), EC 1.-.-.-
   Trinitrotoluene + 2 NADPH + 2 H+ <=> 4-Hydroxylamino-2,6-dinitrotoluene + H2O + 2 NADP  (cytosol)
   Genes: pagh:NIES204_43690

2. rxn07807 (rxn07807_c), EC 1.-.-.-
   2 NADH + 2 H+ + Trinitrotoluene <=> H2O + 2 NAD + 4-Hydroxylamino-2,6-dinitrotoluene  (cytosol)
   Genes: pagh:NIES204_43690

3. rxn07832 (rxn07832_c), EC 1.-.-.-
   2 NADH + 2 H+ + Trinitrotoluene <=> 2-Hydroxylamino-4,6-dinitrotoluene + H2O + 2 NAD  (cytosol)
   Genes: pagh:NIES204_43690